Tetrahydrofolate interconversion in Calidithermus roseus

Class: One-carbon metabolism. Proteins placed by automatic annotation (unreviewed entries).

Member: glycine hydroxymethyltransferase (EC 2.1.2.1). Genes: glyA (Mrose_00696, A0A399EY27)
  (6R)-5,10-methylene-5,6,7,8-tetrahydrofolate + glycine + H2O = (6S)-5,6,7,8-tetrahydrofolate + L-serine [RHEA:15481]
Member: methylenetetrahydrofolate reductase (NADH) (EC 1.5.1.54); methylenetetrahydrofolate reductase [NAD(P)H] (EC 1.5.1.20). Genes: metF (Mrose_02077, A0A399EP28)
  (6S)-5-methyl-5,6,7,8-tetrahydrofolate + NAD(+) = (6R)-5,10-methylene-5,6,7,8-tetrahydrofolate + NADH + H(+) [RHEA:19821]
Member: methenyltetrahydrofolate cyclohydrolase (EC 3.5.4.9); methylenetetrahydrofolate dehydrogenase (NADP(+)) (EC 1.5.1.5). Genes: folD (Mrose_02662, A0A399EL75)
  (6R)-5,10-methenyltetrahydrofolate + H2O = (6R)-10-formyltetrahydrofolate + H(+) [RHEA:23700]
  (6R)-5,10-methylene-5,6,7,8-tetrahydrofolate + NADP(+) = (6R)-5,10-methenyltetrahydrofolate + NADPH [RHEA:22812]
